Pathway: Vitamin B6 metabolism - Halosimplex litoreum
KEGG pathway hlt00750
Organism: Halosimplex litoreum (Prokaryotes > Archaea > Methanobacteriota > Halosimplex)
Derived from the reference map by orthology, which does not show that the pathway is active here.
Class: Metabolism > Metabolism of cofactors and vitamins

Reactions:
* D-Ribose 5-phosphate + D-Glyceraldehyde 3-phosphate + L-Glutamine => Pyridoxal phosphate. D-Ribose 5-phosphate + D-Glyceraldehyde 3-phosphate + L-Glutamine <=> Pyridoxal phosphate + L-Glutamate + 3 H2O + Orthophosphate (R10089, EC 4.3.3.6). Catalysed by pyridoxal 5'-phosphate synthase pdxS subunit: pdxS (I7X12_00625); pyridoxal 5'-phosphate synthase pdxT subunit: pdxT (I7X12_14175).
* O-Phospho-4-hydroxy-L-threonine => 4-Hydroxy-L-threonine. O-Phospho-4-hydroxy-L-threonine + H2O <=> 4-Hydroxy-L-threonine + Orthophosphate (R05086, EC 4.2.3.1). Catalysed by threonine synthase: I7X12_16720, I7X12_08415, I7X12_10165, thrC (I7X12_20095).
* Pyridoxine <=> Pyridoxal. Pyridoxine + NADP+ <=> Pyridoxal + NADPH + H+ (R01708, EC 1.1.1.65). Catalysed by pyridoxine 4-dehydrogenase: I7X12_14315.

Modules complete in this genome:
* Pyridoxal phosphate biosynthesis, R5P + glyceraldehyde-3P + glutamine => pyridoxal-P (M00916)
